A KEGG organism pathway
Organism: Mariniblastus fucicola (Prokaryotes > Bacteria > Planctomycetota > Mariniblastus)
Projected from a reference pathway through KEGG orthologs, so not all of it need apply to this organism.

Genes
- secY (MFFC18_12640): Protein translocase subunit SecY [K03076]
- MFFC18_39260: preprotein translocase subunit SecE [K03073]
- MFFC18_43780: preprotein translocase subunit SecG [K03075]
- MFFC18_35460: bifunctional preprotein translocase subunit SecD/SecF [K12257]
- MFFC18_35470: preprotein translocase subunit YajC [K03210]
- yidC (MFFC18_24360): Membrane protein insertase YidC [K03217]
- MFFC18_06680: preprotein translocase subunit SecA [K03070; EC 7.4.2.8]
- MFFC18_00120: preprotein translocase subunit SecA [K03070; EC 7.4.2.8]
- MFFC18_42490: preprotein translocase subunit SecA [K03070; EC 7.4.2.8]
- MFFC18_38210: preprotein translocase subunit SecA [K03070; EC 7.4.2.8]
- MFFC18_26550: preprotein translocase subunit SecA [K03070; EC 7.4.2.8]
- ffh (MFFC18_17340): Signal recognition particle protein [K03106; EC 3.6.5.4]
- ftsY (MFFC18_41840): Signal recognition particle receptor FtsY [K03110]
- arsA (MFFC18_15920): Arsenical pump-driving ATPase [K01551; EC 7.3.2.7, 7.3.-.-]
- MFFC18_31030: sec-independent translocase [K03116]
- MFFC18_31050: twin arginine translocase protein A [K03116]
- tatC2 (MFFC18_45450): Sec-independent protein translocase protein TatCy [K03118]
- MFFC18_38140: lipoprotein signal peptidase [K03101; EC 3.4.23.36]

The pathway described above: Protein export - Mariniblastus fucicola
KEGG pathway mff03060
Class: Genetic Information Processing > Folding, sorting and degradation
